Menaquinone biosynthesis in Stenotrophomonas ginsengisoli

Class: Quinol/quinone metabolism. Proteins placed by automatic annotation (unreviewed entries).

Sub-pathway: menaquinol from 1,4-dihydroxy-2-naphthoate
Step 2 of 2: demethylmenaquinone methyltransferase (EC 2.1.1.163); 2-methoxy-6-polyprenyl-1,4-benzoquinol methylase (EC 2.1.1.201). Genes: ubiE (ABB30_04250, A0A0R0D963)
  a 2-demethylmenaquinol + S-adenosyl-L-methionine = a menaquinol + S-adenosyl-L-homocysteine + H(+) [RHEA:42640]
  a 2-methoxy-6-(all-trans-polyprenyl)benzene-1,4-diol + S-adenosyl-L-methionine = a 5-methoxy-2-methyl-3-(all-trans-polyprenyl)benzene-1,4-diol + S-adenosyl-L-homocysteine + H(+) [RHEA:28286]
